MapMan bin: Protein homeostasis > ubiquitin-proteasome system > ubiquitin-fold protein deconjugation > ubiquitin deconjugation > OTU deubiquitinase activities > deubiquitinase (OTU1)
Species: Marchantia polymorpha
Database: MapMan bin assignment (PLAZA 5.0)
Identifier: 19.2.3.1.2.1
Parent bin: Protein homeostasis > ubiquitin-proteasome system > ubiquitin-fold protein deconjugation > ubiquitin deconjugation > OTU deubiquitinase activities

Genes assigned to this bin (1):
- Mapoly0005s0248
